# Amino sugar and nucleotide sugar metabolism - Tuber melanosporum
KEGG pathway tml00520
Organism: Tuber melanosporum (Eukaryotes > Fungi > Ascomycetes > Pezizomycetes)
Genes are placed on KEGG's reference pathway by orthology. The organism may not use every step.
Class: Metabolism > Glycan biosynthesis and metabolism

UDP-GlcNAc biosynthesis, eukaryotes, Fru-6P => UDP-GlcNAc (module M00892, complete in this genome)
1) D-Fructose 6-phosphate => D-Glucosamine 6-phosphate. L-Glutamine + D-Fructose 6-phosphate <=> L-Glutamate + D-Glucosamine 6-phosphate (R00768, EC 2.6.1.16). Catalysed by glutamine---fructose-6-phosphate transaminase (isomerizing): GSTUM_00001506001.
2) D-Glucosamine 6-phosphate => N-Acetyl-D-glucosamine 6-phosphate. Acetyl-CoA + D-Glucosamine 6-phosphate <=> CoA + N-Acetyl-D-glucosamine 6-phosphate (R02058, EC 2.3.1.4). Catalysed by glucosamine-phosphate N-acetyltransferase: GSTUM_00004721001.
3) N-Acetyl-D-glucosamine 6-phosphate <=> N-Acetyl-alpha-D-glucosamine 1-phosphate (R08193, EC 5.4.2.3). Catalysed by phosphoacetylglucosamine mutase: GSTUM_00004532001.
4) N-Acetyl-alpha-D-glucosamine 1-phosphate => UDP-N-acetyl-alpha-D-glucosamine. UTP + N-Acetyl-alpha-D-glucosamine 1-phosphate <=> Diphosphate + UDP-N-acetyl-alpha-D-glucosamine (R00416, EC 2.7.7.23). Catalysed by UDP-N-acetylglucosamine/UDP-N-acetylgalactosamine diphosphorylase: GSTUM_00002433001.

UDP-Glc biosynthesis, Glc => UDP-Glc (module M00549, complete in this genome)
1) alpha-D-Glucose => alpha-D-Glucose 6-phosphate. ATP + alpha-D-Glucose <=> ADP + alpha-D-Glucose 6-phosphate (R01786, EC 2.7.1.1). Catalysed by hexokinase: GSTUM_00006856001.
2) alpha-D-Glucose 6-phosphate <=> D-Glucose 1-phosphate. D-Glucose 1-phosphate <=> alpha-D-Glucose 6-phosphate (R00959, EC 5.4.2.2). Catalysed by phosphoglucomutase: GSTUM_00001433001, GSTUM_00007514001.
3) D-Glucose 1-phosphate <=> UDP-glucose. UTP + D-Glucose 1-phosphate <=> Diphosphate + UDP-glucose (R00289, EC 2.7.7.9). Catalysed by UTP--glucose-1-phosphate uridylyltransferase: GSTUM_00000195001.

GDP-Man biosynthesis, Man => GDP-Man (module M01015, complete in this genome)
1) D-Mannose => D-Mannose 6-phosphate. ATP + D-Mannose <=> ADP + D-Mannose 6-phosphate (R01326, EC 2.7.1.1). Catalysed by hexokinase: GSTUM_00006856001.
2) D-Mannose 6-phosphate <=> D-Mannose 1-phosphate (R01818, EC 5.4.2.8). Catalysed by phosphomannomutase: GSTUM_00009989001.
3) D-Mannose 1-phosphate <=> GDP-mannose. GTP + D-Mannose 1-phosphate <=> Diphosphate + GDP-mannose (R00885, EC 2.7.7.13). Catalysed by mannose-1-phosphate guanylyltransferase: GSTUM_00000129001, GSTUM_00008894001, GSTUM_00008935001.

UDP-Gal biosynthesis, Gal => UDP-Gal (module M00554, complete in this genome)
1) alpha-D-Galactose => alpha-D-Galactose 1-phosphate. ATP + alpha-D-Galactose <=> ADP + alpha-D-Galactose 1-phosphate (R01092, EC 2.7.1.6). Catalysed by galactokinase: GSTUM_00008260001.
2) alpha-D-Galactose 1-phosphate <=> UDP-alpha-D-galactose. UDP-glucose + alpha-D-Galactose 1-phosphate <=> D-Glucose 1-phosphate + UDP-alpha-D-galactose (R00955, EC 2.7.7.12). Catalysed by UDPglucose--hexose-1-phosphate uridylyltransferase: GSTUM_00002484001.

UDP-Galf biosynthesis, UDP-Glc => UDP-Galf (module M01004, complete in this genome)
1) UDP-glucose <=> UDP-alpha-D-galactose (R00291, EC 5.1.3.2). Catalysed by UDP-glucose 4-epimerase: GSTUM_00006245001.
2) UDP-alpha-D-galactose <=> UDP-alpha-D-galactofuranose (R00505, EC 5.4.99.9). Catalysed by UDP-galactopyranose mutase: GSTUM_00001001001.

Further reactions
N-Acetyl-alpha-D-galactosamine 1-phosphate <=> UDP-N-acetyl-D-galactosamine. UTP + N-Acetyl-alpha-D-galactosamine 1-phosphate <=> Diphosphate + UDP-N-acetyl-D-galactosamine (R10183, EC 2.7.7.83). Catalysed by UDP-N-acetylglucosamine/UDP-N-acetylgalactosamine diphosphorylase: GSTUM_00002433001.
D-Fructose 6-phosphate <=> D-Mannose 6-phosphate. D-Mannose 6-phosphate <=> D-Fructose 6-phosphate (R00772, EC 5.3.1.8). Catalysed by mannose-6-phosphate isomerase: GSTUM_00005420001.
UDP-N-acetyl-alpha-D-glucosamine => Chitin. UDP-N-acetyl-alpha-D-glucosamine + Chitin <=> UDP + Chitin (R02335, EC 2.4.1.16). Catalysed by chitin synthase: GSTUM_00001747001, GSTUM_00002409001, GSTUM_00005561001, GSTUM_00008119001, GSTUM_00008120001, GSTUM_00008447001, GSTUM_00009079001, GSTUM_00011849001.
Chitin => N-Acetyl-D-glucosamine. Chitin + H2O <=> N-Acetyl-D-glucosamine + Chitin (R01206, EC 3.2.1.14). Catalysed by chitinase: GSTUM_00006229001, GSTUM_00011196001, GSTUM_00011326001, GSTUM_00011529001; basic endochitinase B: GSTUM_00010448001.
D-Glucosamine => D-Glucosamine 6-phosphate. ATP + D-Glucosamine <=> ADP + D-Glucosamine 6-phosphate (R01961, EC 2.7.1.1). Catalysed by hexokinase: GSTUM_00006856001.
Chitin => Chitobiose. Chitin + H2O <=> Chitobiose + Chitin (R02334, EC 3.2.1.14). Catalysed by chitinase: GSTUM_00006229001, GSTUM_00011196001, GSTUM_00011326001, GSTUM_00011529001; basic endochitinase B: GSTUM_00010448001.
Chitobiose => N-Acetyl-D-glucosamine. Chitobiose + H2O <=> 2 N-Acetyl-D-glucosamine (R00022, EC 3.2.1.52). Catalysed by beta-N-acetylhexosaminidase: GSTUM_00005119001; hexosaminidase: GSTUM_00006876001, GSTUM_00010084001.
alpha-D-Glucose 6-phosphate <=> beta-D-Fructose 6-phosphate (R02740, EC 5.3.1.9). Catalysed by glucose-6-phosphate isomerase: GSTUM_00009036001.
alpha-D-Glucose 6-phosphate <=> D-Fructose 6-phosphate (R13199, EC 5.3.1.9). Catalysed by glucose-6-phosphate isomerase: GSTUM_00009036001.
D-Fructose => D-Fructose 6-phosphate. ATP + D-Fructose <=> ADP + D-Fructose 6-phosphate (R00760, EC 2.7.1.1). Catalysed by hexokinase: GSTUM_00006856001.

Modules complete in this genome
UDP-Glc biosynthesis, Glc => UDP-Glc (M00549)
UDP-Gal biosynthesis, Gal => UDP-Gal (M00554)
UDP-GlcNAc biosynthesis, eukaryotes, Fru-6P => UDP-GlcNAc (M00892)
UDP-Galf biosynthesis, UDP-Glc => UDP-Galf (M01004)
GDP-Man biosynthesis, Man => GDP-Man (M01015)
GDP-Man biosynthesis, Fru-6P => GDP-Man (M01000)
